Pathway: Fatty acid biosynthesis - Helicobacter cetorum MIT 00-7128
KEGG pathway hce00061
Organism: Helicobacter cetorum MIT 00-7128 (Prokaryotes > Bacteria > Campylobacterota > Helicobacter)
Genes are placed on KEGG's reference pathway by orthology. The organism may not use every step.
Class: Metabolism > Lipid metabolism

Fatty acid biosynthesis, elongation (module M00083, complete in this genome):
1) Acetyl-[acyl-carrier protein] + Malonyl-[acyl-carrier protein] => Acetoacetyl-[acp]. Acetyl-[acyl-carrier protein] + Malonyl-[acyl-carrier protein] <=> Acetoacetyl-[acp] + CO2 + Acyl-carrier protein (R04355, EC 2.3.1.179). Catalysed by 3-oxoacyl-[acyl-carrier-protein] synthase II: HCW_06345.
2) Acetoacetyl-[acp] <=> (3R)-3-Hydroxybutanoyl-[acyl-carrier protein]. (3R)-3-Hydroxybutanoyl-[acyl-carrier protein] + NADP+ <=> Acetoacetyl-[acp] + NADPH + H+ (R04533, EC 1.1.1.100). Catalysed by 3-oxoacyl-[acyl-carrier protein] reductase: fabG (HCW_06335).
3) (3R)-3-Hydroxybutanoyl-[acyl-carrier protein] <=> But-2-enoyl-[acyl-carrier protein]. (3R)-3-Hydroxybutanoyl-[acyl-carrier protein] <=> But-2-enoyl-[acyl-carrier protein] + H2O (R04428, EC 4.2.1.59). Catalysed by 3-hydroxyacyl-[acyl-carrier-protein] dehydratase: fabZ (HCW_01095).
4) But-2-enoyl-[acyl-carrier protein] <=> Butyryl-[acp]. Butyryl-[acp] + NAD+ <=> But-2-enoyl-[acyl-carrier protein] + NADH + H+ (R04429, EC 1.3.1.9). Catalysed by enoyl-[acyl-carrier protein] reductase I: HCW_02995. Alternatively: Butyryl-[acp] + NADP+ <=> But-2-enoyl-[acyl-carrier protein] + NADPH + H+ (R04430, EC 1.3.1.10). Catalysed by enoyl-[acyl-carrier protein] reductase I: HCW_02995.
5) Butyryl-[acp] + Malonyl-[acyl-carrier protein] => 3-Oxohexanoyl-[acp]. Butyryl-[acp] + Malonyl-[acyl-carrier protein] <=> 3-Oxohexanoyl-[acp] + CO2 + Acyl-carrier protein (R04952, EC 2.3.1.179). Catalysed by 3-oxoacyl-[acyl-carrier-protein] synthase II: HCW_06345.
6) 3-Oxohexanoyl-[acp] <=> (3R)-3-Hydroxyhexanoyl-[acyl-carrier protein]. (3R)-3-Hydroxyhexanoyl-[acyl-carrier protein] + NADP+ <=> 3-Oxohexanoyl-[acp] + NADPH + H+ (R04953, EC 1.1.1.100). Catalysed by 3-oxoacyl-[acyl-carrier protein] reductase: fabG.
7) (3R)-3-Hydroxyhexanoyl-[acyl-carrier protein] <=> trans-Hex-2-enoyl-[acp]. (3R)-3-Hydroxyhexanoyl-[acyl-carrier protein] <=> trans-Hex-2-enoyl-[acp] + H2O (R04954, EC 4.2.1.59). Catalysed by 3-hydroxyacyl-[acyl-carrier-protein] dehydratase: fabZ.
8) trans-Hex-2-enoyl-[acp] <=> Hexanoyl-[acp]. Hexanoyl-[acp] + NAD+ <=> trans-Hex-2-enoyl-[acp] + NADH + H+ (R04955, EC 1.3.1.9). Catalysed by enoyl-[acyl-carrier protein] reductase I: HCW_02995. Alternatively: Hexanoyl-[acp] + NADP+ <=> trans-Hex-2-enoyl-[acp] + NADPH + H+ (R04956, EC 1.3.1.10). Catalysed by enoyl-[acyl-carrier protein] reductase I: HCW_02995.
9) Hexanoyl-[acp] + Malonyl-[acyl-carrier protein] => 3-Oxooctanoyl-[acp]. Hexanoyl-[acp] + Malonyl-[acyl-carrier protein] <=> 3-Oxooctanoyl-[acp] + CO2 + Acyl-carrier protein (R04957, EC 2.3.1.179). Catalysed by 3-oxoacyl-[acyl-carrier-protein] synthase II: HCW_06345.
10) 3-Oxooctanoyl-[acp] <=> (3R)-3-Hydroxyoctanoyl-[acyl-carrier protein]. (3R)-3-Hydroxyoctanoyl-[acyl-carrier protein] + NADP+ <=> 3-Oxooctanoyl-[acp] + NADPH + H+ (R04536, EC 1.1.1.100). Catalysed by 3-oxoacyl-[acyl-carrier protein] reductase: fabG.
11) (3R)-3-Hydroxyoctanoyl-[acyl-carrier protein] <=> trans-Oct-2-enoyl-[acp]. (3R)-3-Hydroxyoctanoyl-[acyl-carrier protein] <=> trans-Oct-2-enoyl-[acp] + H2O (R04537, EC 4.2.1.59). Catalysed by 3-hydroxyacyl-[acyl-carrier-protein] dehydratase: fabZ.
12) trans-Oct-2-enoyl-[acp] <=> Octanoyl-[acp]. Octanoyl-[acp] + NAD+ <=> trans-Oct-2-enoyl-[acp] + NADH + H+ (R04958, EC 1.3.1.9). Catalysed by enoyl-[acyl-carrier protein] reductase I: HCW_02995. Alternatively: Octanoyl-[acp] + NADP+ <=> trans-Oct-2-enoyl-[acp] + NADPH + H+ (R04959, EC 1.3.1.10). Catalysed by enoyl-[acyl-carrier protein] reductase I: HCW_02995.
13) Octanoyl-[acp] + Malonyl-[acyl-carrier protein] => 3-Oxodecanoyl-[acp]. Octanoyl-[acp] + Malonyl-[acyl-carrier protein] <=> 3-Oxodecanoyl-[acp] + CO2 + Acyl-carrier protein (R04960, EC 2.3.1.179). Catalysed by 3-oxoacyl-[acyl-carrier-protein] synthase II: HCW_06345.
14) 3-Oxodecanoyl-[acp] <=> (3R)-3-Hydroxydecanoyl-[acyl-carrier protein]. (3R)-3-Hydroxydecanoyl-[acyl-carrier protein] + NADP+ <=> 3-Oxodecanoyl-[acp] + NADPH (R04534, EC 1.1.1.100). Catalysed by 3-oxoacyl-[acyl-carrier protein] reductase: fabG.
15) (3R)-3-Hydroxydecanoyl-[acyl-carrier protein] <=> trans-Dec-2-enoyl-[acp]. (3R)-3-Hydroxydecanoyl-[acyl-carrier protein] <=> trans-Dec-2-enoyl-[acp] + H2O (R04535, EC 4.2.1.59). Catalysed by 3-hydroxyacyl-[acyl-carrier-protein] dehydratase: fabZ.
16) trans-Dec-2-enoyl-[acp] <=> Decanoyl-[acp]. Decanoyl-[acp] + NAD+ <=> trans-Dec-2-enoyl-[acp] + NADH + H+ (R04961, EC 1.3.1.9). Catalysed by enoyl-[acyl-carrier protein] reductase I: HCW_02995. Alternatively: Decanoyl-[acp] + NADP+ <=> trans-Dec-2-enoyl-[acp] + NADPH + H+ (R04962, EC 1.3.1.10). Catalysed by enoyl-[acyl-carrier protein] reductase I: HCW_02995.
17) Decanoyl-[acp] + Malonyl-[acyl-carrier protein] => 3-Oxododecanoyl-[acp]. Decanoyl-[acp] + Malonyl-[acyl-carrier protein] <=> 3-Oxododecanoyl-[acp] + CO2 + Acyl-carrier protein (R04963, EC 2.3.1.179). Catalysed by 3-oxoacyl-[acyl-carrier-protein] synthase II: HCW_06345.
18) 3-Oxododecanoyl-[acp] <=> (3R)-3-Hydroxydodecanoyl-[acyl-carrier protein]. (3R)-3-Hydroxydodecanoyl-[acyl-carrier protein] + NADP+ <=> 3-Oxododecanoyl-[acp] + NADPH + H+ (R04964, EC 1.1.1.100). Catalysed by 3-oxoacyl-[acyl-carrier protein] reductase: fabG.
19) (3R)-3-Hydroxydodecanoyl-[acyl-carrier protein] <=> trans-Dodec-2-enoyl-[acp]. (3R)-3-Hydroxydodecanoyl-[acyl-carrier protein] <=> trans-Dodec-2-enoyl-[acp] + H2O (R04965, EC 4.2.1.59). Catalysed by 3-hydroxyacyl-[acyl-carrier-protein] dehydratase: fabZ.
20) trans-Dodec-2-enoyl-[acp] <=> Dodecanoyl-[acyl-carrier protein]. Dodecanoyl-[acyl-carrier protein] + NAD+ <=> trans-Dodec-2-enoyl-[acp] + NADH + H+ (R04724, EC 1.3.1.9). Catalysed by enoyl-[acyl-carrier protein] reductase I: HCW_02995. Alternatively: Dodecanoyl-[acyl-carrier protein] + NADP+ <=> trans-Dodec-2-enoyl-[acp] + NADPH + H+ (R04725, EC 1.3.1.10). Catalysed by enoyl-[acyl-carrier protein] reductase I: HCW_02995.
21) Dodecanoyl-[acyl-carrier protein] + Malonyl-[acyl-carrier protein] => 3-Oxotetradecanoyl-[acp]. Dodecanoyl-[acyl-carrier protein] + Malonyl-[acyl-carrier protein] <=> 3-Oxotetradecanoyl-[acp] + CO2 + Acyl-carrier protein (R04726, EC 2.3.1.179). Catalysed by 3-oxoacyl-[acyl-carrier-protein] synthase II: HCW_06345.
22) 3-Oxotetradecanoyl-[acp] <=> (3R)-3-Hydroxytetradecanoyl-[acyl-carrier protein]. (3R)-3-Hydroxytetradecanoyl-[acyl-carrier protein] + NADP+ <=> 3-Oxotetradecanoyl-[acp] + NADPH + H+ (R04566, EC 1.1.1.100). Catalysed by 3-oxoacyl-[acyl-carrier protein] reductase: fabG.
23) (3R)-3-Hydroxytetradecanoyl-[acyl-carrier protein] <=> trans-Tetradec-2-enoyl-[acp]. (3R)-3-Hydroxytetradecanoyl-[acyl-carrier protein] <=> trans-Tetradec-2-enoyl-[acp] + H2O (R04568, EC 4.2.1.59). Catalysed by 3-hydroxyacyl-[acyl-carrier-protein] dehydratase: fabZ.
24) trans-Tetradec-2-enoyl-[acp] <=> Tetradecanoyl-[acp]. Tetradecanoyl-[acp] + NAD+ <=> trans-Tetradec-2-enoyl-[acp] + NADH + H+ (R04966, EC 1.3.1.9). Catalysed by enoyl-[acyl-carrier protein] reductase I: HCW_02995. Alternatively: Tetradecanoyl-[acp] + NADP+ <=> trans-Tetradec-2-enoyl-[acp] + NADPH + H+ (R04967, EC 1.3.1.10). Catalysed by enoyl-[acyl-carrier protein] reductase I: HCW_02995.
25) Tetradecanoyl-[acp] + Malonyl-[acyl-carrier protein] => 3-Oxohexadecanoyl-[acp]. Tetradecanoyl-[acp] + Malonyl-[acyl-carrier protein] <=> 3-Oxohexadecanoyl-[acp] + CO2 + Acyl-carrier protein (R04968, EC 2.3.1.179). Catalysed by 3-oxoacyl-[acyl-carrier-protein] synthase II: HCW_06345.
26) 3-Oxohexadecanoyl-[acp] <=> (3R)-3-Hydroxypalmitoyl-[acyl-carrier protein]. (3R)-3-Hydroxypalmitoyl-[acyl-carrier protein] + NADP+ <=> 3-Oxohexadecanoyl-[acp] + NADPH + H+ (R04543, EC 1.1.1.100). Catalysed by 3-oxoacyl-[acyl-carrier protein] reductase: fabG.
27) (3R)-3-Hydroxypalmitoyl-[acyl-carrier protein] <=> trans-Hexadec-2-enoyl-[acp]. (3R)-3-Hydroxypalmitoyl-[acyl-carrier protein] <=> trans-Hexadec-2-enoyl-[acp] + H2O (R04544, EC 4.2.1.59). Catalysed by 3-hydroxyacyl-[acyl-carrier-protein] dehydratase: fabZ.
28) trans-Hexadec-2-enoyl-[acp] <=> Hexadecanoyl-[acp]. Hexadecanoyl-[acp] + NAD+ <=> trans-Hexadec-2-enoyl-[acp] + NADH + H+ (R04969, EC 1.3.1.9). Catalysed by enoyl-[acyl-carrier protein] reductase I: HCW_02995. Alternatively: Hexadecanoyl-[acp] + NADP+ <=> trans-Hexadec-2-enoyl-[acp] + NADPH + H+ (R04970, EC 1.3.1.10). Catalysed by enoyl-[acyl-carrier protein] reductase I: HCW_02995.

Fatty acid biosynthesis, initiation (module M00082, complete in this genome):
1) Acetyl-CoA <=> Malonyl-CoA. ATP + Acetyl-CoA + HCO3- <=> ADP + Orthophosphate + Malonyl-CoA (R00742, EC 6.4.1.2). Catalysed by acetyl-CoA carboxylase, biotin carboxylase subunit: HCW_04910; acetyl-CoA carboxylase carboxyl transferase subunit alpha: HCW_06350; acetyl-CoA carboxylase carboxyl transferase subunit beta: HCW_06425; acetyl-CoA carboxylase biotin carboxyl carrier protein: HCW_04905.
2) Malonyl-CoA => Malonyl-[acyl-carrier protein]. Malonyl-CoA + Acyl-carrier protein <=> CoA + Malonyl-[acyl-carrier protein] (R01626, EC 2.3.1.39). Catalysed by [acyl-carrier-protein] S-malonyltransferase: HCW_02350.
3) From the substrate of step 1: Acetyl-CoA => Acetyl-[acyl-carrier protein]. Reaction R01624. No gene is listed for this step.
4) Acetyl-[acyl-carrier protein] + Malonyl-[acyl-carrier protein] => Acetoacetyl-[acp]. Reaction R04355 (HCW_06345), as in step 1 of module M00083.
Alternative to steps 3-4: Acetyl-CoA + Malonyl-[acyl-carrier protein] => Acetoacetyl-[acp]. Acetyl-CoA + Malonyl-[acyl-carrier protein] <=> Acetoacetyl-[acp] + CoA + CO2 (R10707, EC 2.3.1.180). Catalysed by 3-oxoacyl-[acyl-carrier-protein] synthase III: HCW_03030.

Further reactions:
Acyl-[acyl-carrier protein] + Malonyl-[acyl-carrier protein] => 3-Oxoacyl-[acyl-carrier protein]. Acyl-[acyl-carrier protein] + Malonyl-[acyl-carrier protein] <=> 3-Oxoacyl-[acyl-carrier protein] + CO2 + Acyl-carrier protein (R02768, EC 2.3.1.179). Catalysed by 3-oxoacyl-[acyl-carrier-protein] synthase II: HCW_06345.
3-Oxoacyl-[acyl-carrier protein] <=> (3R)-3-Hydroxyacyl-[acyl-carrier protein]. (3R)-3-Hydroxyacyl-[acyl-carrier protein] + NADP+ <=> 3-Oxoacyl-[acyl-carrier protein] + NADPH + H+ (R02767, EC 1.1.1.100). Catalysed by 3-oxoacyl-[acyl-carrier protein] reductase: fabG.
(3R)-3-Hydroxyacyl-[acyl-carrier protein] <=> trans-2,3-Dehydroacyl-[acyl-carrier protein]. (3R)-3-Hydroxyacyl-[acyl-carrier protein] <=> trans-2,3-Dehydroacyl-[acyl-carrier protein] + H2O (R10208, EC 4.2.1.59). Catalysed by 3-hydroxyacyl-[acyl-carrier-protein] dehydratase: fabZ.
trans-2,3-Dehydroacyl-[acyl-carrier protein] <=> Acyl-[acyl-carrier protein]. Acyl-[acyl-carrier protein] + NAD+ <=> trans-2,3-Dehydroacyl-[acyl-carrier protein] + NADH + H+ (R01403, EC 1.3.1.9). Catalysed by enoyl-[acyl-carrier protein] reductase I: HCW_02995.
trans-2,3-Dehydroacyl-[acyl-carrier protein] <=> Acyl-[acyl-carrier protein]. Acyl-[acyl-carrier protein] + NADP+ <=> trans-2,3-Dehydroacyl-[acyl-carrier protein] + NADPH + H+ (R01404, EC 1.3.1.10). Catalysed by enoyl-[acyl-carrier protein] reductase I: HCW_02995.
Hexadecanoyl-[acp] + Malonyl-[acyl-carrier protein] => 3-Oxostearoyl-[acp]. Hexadecanoyl-[acp] + Malonyl-[acyl-carrier protein] <=> 3-Oxostearoyl-[acp] + Acyl-carrier protein + CO2 (R07762, EC 2.3.1.179). Catalysed by 3-oxoacyl-[acyl-carrier-protein] synthase II: HCW_06345.
3-Oxostearoyl-[acp] <=> (3R)-3-Hydroxyoctadecanoyl-[acyl-carrier protein]. 3-Oxostearoyl-[acp] + NADPH + H+ <=> (3R)-3-Hydroxyoctadecanoyl-[acyl-carrier protein] + NADP+ (R07763, EC 1.1.1.100). Catalysed by 3-oxoacyl-[acyl-carrier protein] reductase: fabG.
(3R)-3-Hydroxyoctadecanoyl-[acyl-carrier protein] <=> (2E)-Octadecenoyl-[acp]. (3R)-3-Hydroxyoctadecanoyl-[acyl-carrier protein] <=> (2E)-Octadecenoyl-[acp] + H2O (R07764, EC 2.3.1.-, 4.2.1.-). Catalysed by 3-hydroxyacyl-[acyl-carrier-protein] dehydratase: fabZ.
(2E)-Octadecenoyl-[acp] <=> Octadecanoyl-[acyl-carrier protein]. (2E)-Octadecenoyl-[acp] + NADH + H+ <=> Octadecanoyl-[acyl-carrier protein] + NAD+ (R07765, EC 1.3.1.9). Catalysed by enoyl-[acyl-carrier protein] reductase I: HCW_02995.

Other genes on the map:
acpP (HCW_06340): acyl carrier protein [K02078]

Modules complete in this genome:
Fatty acid biosynthesis, initiation (M00082)
Fatty acid biosynthesis, elongation (M00083)
